Glycerol fermentation in Collybiopsis confluens

Class: Polyol metabolism. Proteins placed by automatic annotation (unreviewed entries).

Sub-pathway: glycerone phosphate from glycerol (oxidative route)
Step 2 of 2: glycerone kinase (EC 2.7.1.29); triokinase (EC 2.7.1.28). Genes: D9757_012777 (A0A8H5FTV1), D9757_011139 (A0A8H5H875), D9757_005581 (A0A8H5HSR4), D9757_005939 (A0A8H5MA58)
  dihydroxyacetone + ATP = dihydroxyacetone phosphate + ADP + H(+) [RHEA:15773]
  D-glyceraldehyde + ATP = D-glyceraldehyde 3-phosphate + ADP + H(+) [RHEA:13941]
